Peptidoglycan biosynthesis in Salinihabitans flavidus

Class: Cell wall biogenesis. Proteins placed by automatic annotation (unreviewed entries).

Member: D-alanine--D-alanine ligase (EC 6.3.2.4). Genes: ddl (SAMN04490248_10455, A0A1H8NY57)
  2 D-alanine + ATP = D-alanyl-D-alanine + ADP + phosphate + H(+) [RHEA:11224]
Member: UDP-N-acetylmuramate dehydrogenase (EC 1.3.1.98). Genes: murB (SAMN04490248_10456, A0A1H8NXX6)
  UDP-N-acetyl-alpha-D-muramate + NADP(+) = UDP-N-acetyl-3-O-(1-carboxyvinyl)-alpha-D-glucosamine + NADPH + H(+) [RHEA:12248]
Member: glutamate racemase (EC 5.1.1.3). Genes: murI (SAMN04490248_11740, A0A1H8TXJ3)
  L-glutamate = D-glutamate [RHEA:12813]
Member: UDP-N-acetylmuramoyl-L-alanine--D-glutamate ligase (EC 6.3.2.9). Genes: murD (SAMN04490248_11873, A0A1H8U6W2)
  UDP-N-acetyl-alpha-D-muramoyl-L-alanine + D-glutamate + ATP = UDP-N-acetyl-alpha-D-muramoyl-L-alanyl-D-glutamate + ADP + phosphate + H(+) [RHEA:16429]
Member: UDP-N-acetylglucosamine 1-carboxyvinyltransferase (EC 2.5.1.7). Genes: murA (SAMN04490248_11641, A0A1H8TMZ4)
  phosphoenolpyruvate + UDP-N-acetyl-alpha-D-glucosamine = UDP-N-acetyl-3-O-(1-carboxyvinyl)-alpha-D-glucosamine + phosphate [RHEA:18681]
Member: UDP-N-acetylmuramate--L-alanine ligase (EC 6.3.2.8). Genes: murC (SAMN04490248_10459, A0A1H8NYZ6)
  UDP-N-acetyl-alpha-D-muramate + L-alanine + ATP = UDP-N-acetyl-alpha-D-muramoyl-L-alanine + ADP + phosphate + H(+) [RHEA:23372]
Member: UDP-N-acetylmuramoyl-L-alanyl-D-glutamate--2,6-diaminopimelate ligase (EC 6.3.2.13). Genes: murE (SAMN04490248_11870, A0A1H8U7C3)
  UDP-N-acetyl-alpha-D-muramoyl-L-alanyl-D-glutamate + meso-2,6-diaminopimelate + ATP = UDP-N-acetyl-alpha-D-muramoyl-L-alanyl-gamma-D-glutamyl-meso-2,6-diaminopimelate + ADP + phosphate + H(+) [RHEA:23676]
Member: peptidoglycan glycosyltransferase (EC 2.4.99.28). Genes: mrdB (SAMN04490248_102212, A0A1H8MQW1), SAMN04490248_10746 (A0A1H8QUQ4), mtgA (SAMN04490248_107118, A0A1H8QZZ6), SAMN04490248_109106 (A0A1H8RRT1), SAMN04490248_12215 (A0A1H8UU89)
  [GlcNAc-(1->4)-Mur2Ac(oyl-L-Ala-gamma-D-Glu-L-Lys-D-Ala-D-Ala)](n)-di-trans,octa-cis-undecaprenyl diphosphate + beta-D-GlcNAc-(1->4)-Mur2Ac(oyl-L-Ala-gamma-D-Glu-L-Lys-D-Ala-D-Ala)-di-trans,octa-cis-undecaprenyl diphosphate = [GlcNAc-(1->4)-Mur2Ac(oyl-L-Ala-gamma-D-Glu-L-Lys-D-Ala-D-Ala)](n+1)-di-trans,octa-cis-undecaprenyl diphosphate + di-trans,octa-cis-undecaprenyl diphosphate + H(+) [RHEA:23708]
Member: UDP-N-acetylmuramoyl-tripeptide--D-alanyl-D-alanine ligase (EC 6.3.2.10). Genes: murF (SAMN04490248_11871, A0A1H8U7B6)
  D-alanyl-D-alanine + UDP-N-acetyl-alpha-D-muramoyl-L-alanyl-gamma-D-glutamyl-meso-2,6-diaminopimelate + ATP = UDP-N-acetyl-alpha-D-muramoyl-L-alanyl-gamma-D-glutamyl-meso-2,6-diaminopimeloyl-D-alanyl-D-alanine + ADP + phosphate + H(+) [RHEA:28374]
Member: phospho-N-acetylmuramoyl-pentapeptide-transferase (EC 2.7.8.13). Genes: mraY (SAMN04490248_11872, A0A1H8U720)
  UDP-N-acetyl-alpha-D-muramoyl-L-alanyl-gamma-D-glutamyl-meso-2,6-diaminopimeloyl-D-alanyl-D-alanine + di-trans,octa-cis-undecaprenyl phosphate = di-trans,octa-cis-undecaprenyl diphospho-N-acetyl-alpha-D-muramoyl-L-alanyl-D-glutamyl-meso-2,6-diaminopimeloyl-D-alanyl-D-alanine + UMP [RHEA:28386]
Member: undecaprenyldiphospho-muramoylpentapeptide beta-N-acetylglucosaminyltransferase (EC 2.4.1.227). Genes: murG (SAMN04490248_10460, A0A1H8NY77)
  di-trans,octa-cis-undecaprenyl diphospho-N-acetyl-alpha-D-muramoyl-L-alanyl-D-glutamyl-meso-2,6-diaminopimeloyl-D-alanyl-D-alanine + UDP-N-acetyl-alpha-D-glucosamine = di-trans,octa-cis-undecaprenyl diphospho-[N-acetyl-alpha-D-glucosaminyl-(1->4)]-N-acetyl-alpha-D-muramoyl-L-alanyl-D-glutamyl-meso-2,6-diaminopimeloyl-D-alanyl-D-alanine + UDP + H(+) [RHEA:31227]
Other members. Genes: murJ (SAMN04490248_10192, A0A1H8LE26), SAMN04490248_101329 (A0A1H8LWM5), SAMN04490248_101327 (A0A1H8LX73), SAMN04490248_102288 (A0A1H8MW87), SAMN04490248_10395 (A0A1H8NBH8), SAMN04490248_11699 (A0A1H8TS40), SAMN04490248_12639 (A0A1H8V8G6), SAMN04490248_13919 (A0A1H8W123), SAMN04490248_14412 (A0A1H8W5H2), SAMN04490248_1527 (A0A1H8WAX7)
